Organism: Aspergillus oryzae RIB40. Proteins placed by automatic annotation (unreviewed entries).

Sub-pathway: acetoacetate from (S)-3-hydroxy-3-methylglutaryl-CoA
Step 1 of 1: hydroxymethylglutaryl-CoA lyase (EC 4.1.3.4). Genes: AO090038000541 (Q2U2A3), AO090026000392 (Q2UF13)
  (3S)-3-hydroxy-3-methylglutaryl-CoA = acetoacetate + acetyl-CoA [RHEA:24404]

Pathway: (S)-3-hydroxy-3-methylglutaryl-CoA degradation (metabolic intermediate metabolism) in Aspergillus oryzae RIB40.
